Organism: Cryobacterium ruanii. Proteins placed by automatic annotation (unreviewed entries).

Member: glucosamine-1-phosphate N-acetyltransferase (EC 2.3.1.157); UDP-N-acetylglucosamine diphosphorylase (EC 2.7.7.23). Genes: glmU (E3T47_01910, A0A4R9AS72)
  alpha-D-glucosamine 1-phosphate + acetyl-CoA = N-acetyl-alpha-D-glucosamine 1-phosphate + CoA + H(+) [RHEA:13725]
  N-acetyl-alpha-D-glucosamine 1-phosphate + UTP + H(+) = UDP-N-acetyl-alpha-D-glucosamine + diphosphate [RHEA:13509]

Pathway: LPS lipid A biosynthesis (bacterial outer membrane biogenesis) in Cryobacterium ruanii.
